Nutrient uptake > nitrogen assimilation > systemic nitrogen signalling > signalling polypeptide (CEPD)
Glycine max, MapMan bin assignment (PLAZA 5.0)

Identifier: 25.1.1.3
Parent bin: Nutrient uptake > nitrogen assimilation > systemic nitrogen signalling

Genes assigned to this bin (4):
- LOC100305984 (uncharacterized LOC100305984)
- LOC100527558 (uncharacterized LOC100527558)
- LOC100500442 (uncharacterized LOC100500442)
- LOC100499748 (uncharacterized LOC100499748)
